L-proline degradation into L-glutamate in Lepidothrix coronata

Class: Amino-acid degradation. Proteins placed by automatic annotation (unreviewed entries).

Sub-pathway: L-glutamate from L-proline
Step 2 of 2: L-glutamate gamma-semialdehyde dehydrogenase (EC 1.2.1.88). Genes: ALDH4A1 (A0A6J0ISM8)
  L-glutamate 5-semialdehyde + NAD(+) + H2O = L-glutamate + NADH + 2 H(+) [RHEA:30235]
